L-proline degradation into L-glutamate in Fluviicola chungangensis

Class: Amino-acid degradation. Proteins placed by automatic annotation (unreviewed entries).

Sub-pathway: L-glutamate from L-proline
Step 2 of 2: L-glutamate gamma-semialdehyde dehydrogenase (EC 1.2.1.88). Genes: pruA (FO442_18245, A0A556MGX9)
  L-glutamate 5-semialdehyde + NAD(+) + H2O = L-glutamate + NADH + 2 H(+) [RHEA:30235]
